Lysosome - Lutzomyia longipalpis
KEGG pathway lll04142
Organism: Lutzomyia longipalpis (Eukaryotes > Animals > Insects > Diptera)
Derived from the reference map by orthology, which does not show that the pathway is active here.
Only part of this genome's gene assignments is listed here.
Class: Cellular Processes > Transport and catabolism

Genes
* fab1 (129793149): 1-phosphatidylinositol-3-phosphate 5-kinase [K00921; EC 2.7.1.150]
* 129786865: lipase 3-like [K01052; EC 3.1.1.13]
* 129796314: lipase 3-like [K01052; EC 3.1.1.13]
* 129794504: arylsulfatase B-like [K01135; EC 3.1.6.12]
* Ids (129791667): iduronate 2-sulfatase [K01136; EC 3.1.6.13]
* 129786347: N-acetylglucosamine-6-sulfatase [K01137; EC 3.1.6.14]
* DNaseII (129797030): deoxyribonuclease II [K01158; EC 3.1.22.1]
* beta-Man (129786418): beta-mannosidase [K01192; EC 3.2.1.25]
* 129795501: beta-glucuronidase [K01195; EC 3.2.1.31]
* 129786662: glucosylceramidase [K01201; EC 3.2.1.45]
* 129791058: alpha-N-acetylgalactosaminidase [K01204; EC 3.2.1.49]
* Naglu (129795495): alpha-N-acetylglucosaminidase [K01205; EC 3.2.1.50]
* Fuca (129793265): alpha-L-fucosidase [K01206; EC 3.2.1.51]
* 129794651: L-iduronidase [K01217; EC 3.2.1.76]
* CtsB (129790725): cathepsin B [K01363; EC 3.4.22.1]
* 129796187: cathepsin L [K01365; EC 3.4.22.15]
* 129793093: cathepsin O-like [K01374; EC 3.4.22.42]
* 129786483: lysosomal aspartic protease-like [K01379; EC 3.4.23.5]
* 129786485: lysosomal aspartic protease [K01379; EC 3.4.23.5]
* 129787232: cathepsin D-like [K01379; EC 3.4.23.5]
* 129787233: cathepsin D-like [K01379; EC 3.4.23.5]
* 129786111: N4-(beta-N-acetylglucosaminyl)-L-asparaginase [K01444; EC 3.5.1.26]
* Sgsh (129787974): N-sulfoglucosamine sulfohydrolase [K01565; EC 3.10.1.1]
* VhaSFD (129789019): V-type H+-transporting ATPase subunit H [K02144]
* 129797503: V-type H+-transporting ATPase subunit A [K02145; EC 7.1.2.2]
* VhaAC39-1 (129788762): V-type H+-transporting ATPase subunit d [K02146]
* Vha55 (129793504): V-type H+-transporting ATPase subunit B [K02147]
* 129793524: V-type H+-transporting ATPase subunit C [K02148]
* Vha36-1 (129797319): V-type H+-transporting ATPase subunit D [K02149]
* Vha26 (129797727): V-type H+-transporting ATPase subunit E [K02150]
* Vha14-1 (129787759): V-type H+-transporting ATPase subunit F [K02151]
* 129790549: V-type H+-transporting ATPase subunit e [K02153]
* Vha16-1 (129787065): V-type H+-transporting ATPase 16kDa proteolipid subunit [K02155]
* 129795373: V-type H+-transporting ATPase 21kDa proteolipid subunit [K03661]
* VhaAC45 (129789879): V-type H+-transporting ATPase S1 subunit [K03662]
* Lamtor3 (129790411): ragulator complex protein LAMTOR3 [K04370]
* Chc (129787369): clathrin heavy chain [K04646]
* ClC-b (129791834): chloride channel 7 [K05016]
* 129788641: lysophospholipase III [K06129; EC 3.1.1.5]
* 129792135: 23 kDa integral membrane protein-like isoform X1 [K06497]
* 129790568: lysosomal-associated membrane protein 1/2 [K06528]
* Lerp (129791814): insulin-like growth factor 2 receptor [K06564]
* Tor (129790641): serine/threonine-protein kinase mTOR [K07203; EC 2.7.11.1]
* raptor (129794059): regulatory associated protein of mTOR [K07204]
* Rab7 (129797724): Ras-related protein Rab-7A [K07897; EC 3.6.5.2]
* Arl8 (129793616): ADP-ribosylation factor-like protein 8 [K07955]
* Lst8 (129789439): target of rapamycin complex subunit LST8 [K08266]
* Blos4 (129793683): biogenesis of lysosome-related organelles complex 1 subunit 4 [K08366]
* Syx17 (129793862): syntaxin 17 [K08491]
* Snap29 (129786616): synaptosomal-associated protein 29 [K08509]
* Vamp7 (129790993): vesicle-associated membrane protein 7 [K08515]
* 129793902: microphthalmia-associated transcription factor [K09455]
* AP-2alpha (129788477): AP-2 complex subunit alpha [K11824]
* AP-2mu (129791597): AP-2 complex subunit mu-1 [K11826]
* AP-2sigma (129786173): AP-2 complex subunit sigma-1 [K11827]
* 129785848: putative inorganic phosphate cotransporter [K12301]
* MFS10 (129788515): sialin [K12301]
* 129793510: putative inorganic phosphate cotransporter isoform X1 [K12301]
* Picot (129795021): putative inorganic phosphate cotransporter isoform X1 [K12301]
* Cln7 (129796119): major facilitator superfamily domain-containing protein 8 [K12307]
* LManII (129791049): lysosomal alpha-mannosidase [K12311; EC 3.2.1.24]
* 129797460: lysosomal alpha-glucosidase [K12316; EC 3.2.1.20]
* 129791989: sphingomyelin phosphodiesterase 1-like [K12350; EC 3.1.4.12]
* 129793331: chitooligosaccharidolytic beta-N-acetylglucosaminidase-like isoform X1 [K12373; EC 3.2.1.52]
* Sap-r (129797859): saposin [K12382]
* Snmp2 (129791589): lysosome membrane protein 2 [K12384]
* Npc1a (129789830): NPC intracellular cholesterol transporter 1 isoform X1 [K12385]
* Npc1b (129790823): NPC intracellular cholesterol transporter 1 homolog 1b [K12385]
* 129797403: NPC intracellular cholesterol transporter 1-like [K12385]
* Ctns (129787091): cystinosin [K12386]
* 129796846: lysosomal-associated transmembrane protein [K12387]
* Cln3 (129792290): battenin [K12389]
* AP-1gamma (129788964): AP-1 complex subunit gamma-1 [K12391]
* AP-1-2beta (129797454): AP-1 complex subunit beta-1 [K12392]
* AP-1mu (129793928): AP-1 complex subunit mu [K12393]
* AP-1sigma (129787854): AP-1 complex subunit sigma 1/2 [K12394]
* garnet (129790141): AP-3 complex subunit delta [K12396]
* rb (129794880): AP-3 complex subunit beta [K12397]
* or (129793240): AP-3 complex subunit sigma [K12399]
* Gga (129789353): ADP-ribosylation factor-binding protein GGA [K12404]
* 129786089: uncharacterized protein LOC129786089 [K13443]
* 129786174: NPC intracellular cholesterol transporter 2-like [K13443]
* Npc2a (129792007): NPC intracellular cholesterol transporter 2 homolog a [K13443]
* 129792812: NPC intracellular cholesterol transporter 2-like [K13443]
* 129796231: MD-2-related lipid-recognition protein-like [K13443]
* 129796601: uncharacterized protein LOC129796601 [K13443]
* 129797766: uncharacterized protein LOC129797766 [K13443]
* Npc2b (129797767): NPC intracellular cholesterol transporter 2 homolog a [K13443]
* 129797768: uncharacterized protein LOC129797768 [K13443]
* 129797769: uncharacterized protein LOC129797769 [K13443]
* 129797773: uncharacterized protein LOC129797773 [K13443]
* 129787613: formylglycine-generating enzyme [K13444; EC 1.8.3.7]
* 129789897: proton-coupled amino acid transporter 1 [K14209]
* 129790709: proton-coupled amino acid transporter-like protein CG1139 [K14209]
* path (129793264): proton-coupled amino acid transporter-like protein pathetic [K14209]
* 129793503: proton-coupled amino acid transporter-like protein CG1139 isoform X1 [K14209]
* 129793506: proton-coupled amino acid transporter-like protein CG1139 [K14209]
* 129793624: proton-coupled amino acid transporter-like protein CG1139 [K14209]
* 129796445: LOW QUALITY PROTEIN: proton-coupled amino acid transporter-like protein CG1139 [K14209]
* 129797078: proton-coupled amino acid transporter-like protein CG1139 isoform X1 [K14209]
* Acph-1 (129787437): prostatic acid phosphatase isoform X1 [K14410; EC 3.1.3.2]
* Ent2 (129786982): equilibrative nucleoside transporter 1 isoform X1 [K15014]
* Ent1 (129789898): equilibrative nucleoside transporter 2 [K15014]
* PRAS40 (129795880): proline-rich AKT1 substrate 1 [K16184]
* RagA-B (129797245): Ras-related GTP-binding protein A/B [K16185]
* RagC-D (129793208): Ras-related GTP-binding protein C/D [K16186]
* Blos2 (129794050): biogenesis of lysosome-related organelles complex 1 subunit 2 [K16750]
* Vps26 (129785869): vacuolar protein sorting-associated protein 26A/B [K18466]
* Vps29 (129797753): vacuolar protein sorting-associated protein 29 [K18467]
* Vps35 (129792375): vacuolar protein sorting-associated protein 35 [K18468]
* 129792140: lipopolysaccharide-induced tumor necrosis factor-alpha factor homolog isoform X1 [K19363]
* Vps13 (129792162): vacuolar protein sorting-associated protein 13A/C [K19525]
* 129793697: oxysterol-binding protein-related protein 1/2 [K20174]
* Vps11 (129795467): vacuolar protein sorting-associated protein 11 [K20179]
* Vps16A (129788761): vacuolar protein sorting-associated protein 16 [K20180]
* dor (129790991): vacuolar protein sorting-associated protein 18 [K20181]
* car (129797302): vacuolar protein sorting-associated protein 33A [K20182]
* Vps39 (129797129): Vam6/Vps39-like protein vacuolar protein sorting-associated protein 39 [K20183]
* lt (129788873): vacuolar protein sorting-associated protein 41 [K20184]
* Blos1 (129794799): biogenesis of lysosome-related organelles complex 1 subunit 1 [K20185]
* 129793867: biogenesis of lysosome-related organelles complex 1 subunit 6 [K20188]
* Dysb (129791093): dysbindin [K20189]
* Lamtor1 (129795721): ragulator complex protein LAMTOR1 [K20397]
* Lamtor2 (129793552): ragulator complex protein LAMTOR2 [K20398]
* Lamtor4 (129793554): ragulator complex protein LAMTOR4 [K20399]
* Tti1 (129787815): TELO2-interacting protein 1 [K20403]
* Osbp (129786359): oxysterol-binding protein 1 [K20456]
* 129793088: KxDL motif-containing protein 1 [K20818]
* BORCS6 (129795098): BLOC-1 related complex subunit 6 [K20820]
* BORCS7 (129796685): BLOC-1 related complex subunit 7 [K20821]
* 129789969: BLOC-1 related complex subunit 8 [K20822]
* Mvl (129787779): protein Malvolio isoform X1 [K21398]
* FIG4 (129789318): phosphatidylinositol 3,5-bisphosphate 5-phosphatase [K22913; EC 3.1.3.-]
* Plekhm1 (129795968): pleckstrin homology domain-containing family M member 1 [K23282]
* 129789421: osteopetrosis-associated transmembrane protein 1 (chloride channel 7 beta subunit) [K23863]
* rogdi (129792676): protein rogdi [K24628]
* Rbcn-3B (129792785): rabconnectin-3b [K24738]
* mtd (129791433): nuclear receptor coactivator 7 [K25442]
* anchor (129794226): integral membrane protein GPR155 [K28455]
